# Oxidative phosphorylation - Thiomonas intermedia
KEGG pathway tin00190
Organism: Thiomonas intermedia (Prokaryotes > Bacteria > Betaproteobacteria > Thiomonas)
Derived from the reference map by orthology, which does not show that the pathway is active here.
Class: Metabolism > Energy metabolism

## Reactions
  Succinate + Quinone => Fumarate + Hydroquinone. Quinone + Succinate <=> Hydroquinone + Fumarate (R02164, EC 1.3.5.1). Catalysed by succinate dehydrogenase flavoprotein subunit: Tint_2338; succinate dehydrogenase iron-sulfur subunit: Tint_2337; succinate dehydrogenase cytochrome b subunit: Tint_2340; succinate dehydrogenase membrane anchor subunit: Tint_2339.
  Ubiquinone + NADH + H+ => Ubiquinol + NAD+. Ubiquinone + NADH + H+ + 4 H+ <=> Ubiquinol + NAD+ + 4 H+ (R11945, EC 7.1.1.2). Catalysed by NADH-quinone oxidoreductase subunit A: Tint_2268; NADH-quinone oxidoreductase subunit B: Tint_2267; NADH-quinone oxidoreductase subunit C: Tint_2266; NADH-quinone oxidoreductase subunit D: Tint_2265; NADH-quinone oxidoreductase subunit E: Tint_2264; NADH-quinone oxidoreductase subunit F: Tint_2263; NADH-quinone oxidoreductase subunit G: Tint_2262; NADH-quinone oxidoreductase subunit H: Tint_2261; NADH-quinone oxidoreductase subunit I: Tint_2260; NADH-quinone oxidoreductase subunit J: Tint_2259; NADH-quinone oxidoreductase subunit K: Tint_2258; NADH-quinone oxidoreductase subunit L: Tint_2257; NADH-quinone oxidoreductase subunit M: Tint_2256; NADH-quinone oxidoreductase subunit N: Tint_2255.

## Other genes on the map
  Tint_0149: FAD-dependent pyridine nucleotide-disulfide oxidoreductase [K03885; EC 1.6.5.9]
  Tint_2192: ubiquinol-cytochrome c reductase, iron-sulfur subunit [K00411; EC 7.1.1.8]
  Tint_2193: Cytochrome b/b6 domain protein [K00412]
  Tint_2194: cytochrome c1 [K00413]
  Tint_2586: protoheme IX farnesyltransferase [K02257; EC 2.5.1.141]
  Tint_2591: cytochrome c oxidase subunit III [K02276; EC 7.1.1.9]
  Tint_1461: cytochrome c oxidase subunit I [K02274; EC 7.1.1.9]
  Tint_2593: cytochrome c oxidase, subunit I [K02274; EC 7.1.1.9]
  Tint_1460: cytochrome c oxidase subunit II [K02275; EC 7.1.1.9]
  Tint_2594: cytochrome c oxidase, subunit II [K02275; EC 7.1.1.9]
  Tint_2587: cytochrome oxidase assembly [K02259; EC 1.17.99.9]
  Tint_1070: cytochrome c oxidase, cbb3-type, subunit I [K00404; EC 7.1.1.9]
  Tint_1071: cytochrome c oxidase, cbb3-type, subunit II [K00405]
  Tint_1072: Cbb3-type cytochrome oxidase component [K00407]
  Tint_1073: cytochrome c oxidase, cbb3-type, subunit III [K00406]
  Tint_0013: cytochrome bd ubiquinol oxidase subunit I [K00425; EC 7.1.1.7]
  Tint_0240: cytochrome bd ubiquinol oxidase subunit I [K00425; EC 7.1.1.7]
  Tint_0012: cytochrome d ubiquinol oxidase, subunit II [K00426; EC 7.1.1.7]
  Tint_0239: cytochrome d ubiquinol oxidase, subunit II [K00426; EC 7.1.1.7]
  Tint_0216: cytochrome c class I [K08738]
  Tint_2575: cytochrome c class I [K08738]
  Tint_3060: cytochrome c class I [K08738]
  Tint_2756: ATP synthase F1, alpha subunit [K02111; EC 7.1.2.2, 7.2.2.1]
  Tint_2754: ATP synthase F1, beta subunit [K02112; EC 7.1.2.2, 7.2.2.1]
  Tint_2755: ATP synthase F1, gamma subunit [K02115]
  Tint_2757: ATP synthase F1, delta subunit [K02113]
  Tint_2753: ATP synthase F1, epsilon subunit [K02114]
  Tint_2760: ATP synthase F0, A subunit [K02108]
  Tint_2758: ATP synthase F0, B subunit [K02109]
  Tint_2759: ATP synthase F0, C subunit [K02110]
  Tint_1807: ATPase, P-type (transporting), HAD superfamily, subfamily IC [K01535; EC 7.1.2.1]
  Tint_1818: plasma-membrane proton-efflux P-type ATPase [K01535; EC 7.1.2.1]
  Tint_0473: Inorganic diphosphatase [K01507; EC 3.6.1.1]
  Tint_1715: Polyphosphate kinase [K00937; EC 2.7.4.1]
  Tint_1820: protein of unknown function DUF344 [K22468; EC 2.7.4.34]
  Tint_2633: protein of unknown function DUF344 [K22468; EC 2.7.4.34]

## Modules complete in this genome
  Cytochrome c oxidase, cbb3-type (M00156)
  NADH:quinone oxidoreductase, prokaryotes (M00144)
  Succinate dehydrogenase, prokaryotes (M00149)
  Cytochrome bc1 complex respiratory unit (M00151)
  Cytochrome c oxidase, prokaryotes (M00155)
  F-type ATPase, prokaryotes and chloroplasts (M00157)
